Inositol phosphate metabolism in Bifidobacterium kashiwanohense DSM 21854
Subsystem of AGORA2 Bifidobacterium kashiwanohense DSM 21854, a genome-scale metabolic model of Bifidobacterium kashiwanohense DSM 21854, version 2.01. It holds 4 reactions and 2 genes.

reaction | equation | compartment | EC | gene rule | PMID
Myo-inositol-1-phosphate isomerase | 1D-myo-inositol 1-phosphate(2-) <-> D-Glucose 6-phosphate | cytosol | 5.5.1.4 | g.239945.CDS.1268 | -
Myo-Inositol 1-Phosphatase | H2O + 1D-myo-inositol 1-phosphate(2-) -> myo-inositol + phosphate | cytosol | 3.1.3.25 | g.239945.CDS.202 | -
Myo-Inositol 3-Phosphatase | H2O + 1D-myo-inositol 3-phosphate(2-) -> myo-inositol + phosphate | cytosol | 3.1.3.25 | g.239945.CDS.202 | -
Myo-Inositol 4-Phosphatase | H2O + 1D-myo-inositol 4-phosphate(2-) -> myo-inositol + phosphate | cytosol | 3.1.3.25 | g.239945.CDS.202 | -